Organism: Candidatus Ruthia endofausta. Proteins placed by automatic annotation (unreviewed entries).

Other members. Genes: acpP (HUE58_02640, A0A6N0HP59)

Pathway: KDO(2)-lipid A biosynthesis (glycolipid biosynthesis) in Candidatus Ruthia endofausta.
